Organism: Methanobrevibacter cuticularis. Proteins placed by automatic annotation (unreviewed entries).

Sub-pathway: D-glyceraldehyde 3-phosphate from glycerone phosphate
Step 1 of 1: triose-phosphate isomerase (EC 5.3.1.1). Genes: tpiA (MBCUT_16710, A0A166D4W7)
  D-glyceraldehyde 3-phosphate = dihydroxyacetone phosphate [RHEA:18585]

Sub-pathway: pyruvate from D-glyceraldehyde 3-phosphate
Step 1 of 5: glyceraldehyde-3-phosphate dehydrogenase (phosphorylating) (EC 1.2.1.12); glyceraldehyde-3-phosphate dehydrogenase (NAD(P)(+)) (phosphorylating) (EC 1.2.1.59). Genes: gap (MBCUT_16000, A0A166D779)
  D-glyceraldehyde 3-phosphate + phosphate + NAD(+) = (2R)-3-phospho-glyceroyl phosphate + NADH + H(+) [RHEA:10300]
  D-glyceraldehyde 3-phosphate + phosphate + NADP(+) = (2R)-3-phospho-glyceroyl phosphate + NADPH + H(+) [RHEA:10296]
Step 2 of 5: phosphoglycerate kinase (EC 2.7.2.3). Genes: pgk (MBCUT_16700, A0A166D4V0)
  (2R)-3-phosphoglycerate + ATP = (2R)-3-phospho-glyceroyl phosphate + ADP [RHEA:14801]
Step 3 of 5: phosphoglycerate mutase (2,3-diphosphoglycerate-dependent) (EC 5.4.2.11); phosphoglycerate mutase (2,3-diphosphoglycerate-independent) (EC 5.4.2.12). Genes: apgM_2 (MBCUT_12620, A0A166DMI6), apgM_1 (MBCUT_03970, A0A166ETG9)
  (2R)-2-phosphoglycerate = (2R)-3-phosphoglycerate [RHEA:15901]
Step 4 of 5: phosphopyruvate hydratase (EC 4.2.1.11). Genes: eno (MBCUT_00330, A0A166FJF8)
  (2R)-2-phosphoglycerate = phosphoenolpyruvate + H2O [RHEA:10164]

Pathway: glycolysis (carbohydrate degradation) in Methanobrevibacter cuticularis.
